# Folate transport and metabolism - Cohnella cholangitidis
KEGG pathway cchl04981
Organism: Cohnella cholangitidis (Prokaryotes > Bacteria > Bacilli > Cohnella)
Derived from the reference map by orthology, which does not show that the pathway is active here.
Only part of this genome's gene assignments is listed here.
Class: Organismal Systems > Digestive system

[Genes]
FPL14_28160: dihydrofolate reductase [K00287; EC 1.5.1.3]
metH (FPL14_27990): 5-methyltetrahydrofolate--homocysteine methyltransferase [K00548; EC 2.1.1.13]
thyA (FPL14_28155): thymidylate synthase [K00560; EC 2.1.1.45]
